2-deoxy-D-ribose 1-phosphate degradation in Novipirellula artificiosorum

Class: Carbohydrate degradation. Proteins placed by automatic annotation (unreviewed entries).

Sub-pathway: D-glyceraldehyde 3-phosphate and acetaldehyde from 2-deoxy-alpha-D-ribose 1-phosphate
Step 2 of 2: deoxyribose-phosphate aldolase (EC 4.1.2.4). Genes: deoC1 (Poly41_41640, A0A5C6DDZ6), deoC (Poly41_26280, A0A5C6DSX4)
  2-deoxy-D-ribose 5-phosphate = D-glyceraldehyde 3-phosphate + acetaldehyde [RHEA:12821]
